One subsystem of EMBL GEMs Clostridium arbusti SL206, a genome-scale metabolic model of Clostridium arbusti SL206: 6 reactions and 3 genes.
The model file names no subsystems; reactions are grouped by the subsystem or pathway that their identifiers have in BiGG, VMH, KEGG or MetaCyc, so a group may be only a fragment of its pathway.

1. Nicotinate-mononucleotide adenylyltransferase, EC 6.3.5.1
   ATP + Deamino-NAD+ + L-Glutamine + H2O => AMP + L-Glutamate + H+ + NAD+ + Diphosphate  (cytosol)
   Genes: WP_010235788.1

2. Nicotinamide ribonucleotide phosphohydrolase, EC 3.1.3.5
   H2O + NMN => Phosphate + N Ribosylnicotinamide C11H15N2O5  (cytosol)
   Genes: WP_010236527.1

3. Purine nucleoside phosphorylase, EC 2.4.2.1
   Phosphate + N Ribosylnicotinamide C11H15N2O5 <=> H+ + Nicotinamide + Alpha-D-Ribose 1-phosphate  (cytosol)
   Genes: WP_010240599.1

4. Nucleotide phosphatase, EC 2.4.2.1
   H+ + Nicotinate + Alpha-D-Ribose 1-phosphate => Phosphate + Nicotinate D-ribonucleoside  (cytosol)
   Genes: WP_010240599.1

5. Nicotinate D-ribonucleotide synthase (ATP), EC 2.7.1.173
   ATP + Nicotinate D-ribonucleoside => ADP + H+ + Nicotinate D-ribonucleotide  (cytosol)

6. 5'-nucleotidase, EC 3.1.3.5
   H2O + Nicotinate D-ribonucleotide => Phosphate + Nicotinate D-ribonucleoside  (cytosol)
   Genes: WP_010236527.1

Subsystem: NAD Metabolism